L-methionine biosynthesis via de novo pathway in Natrinema saccharevitans

Class: Amino-acid biosynthesis. Proteins placed by automatic annotation (unreviewed entries).

Sub-pathway: L-homoserine from L-aspartate
Step 1 of 3: aspartate kinase (EC 2.7.2.4). Genes: A6E15_16085 (A0A1S8B0E5)
  L-aspartate + ATP = 4-phospho-L-aspartate + ADP [RHEA:23776]

Sub-pathway: O-acetyl-L-homoserine from L-homoserine
Step 1 of 1: homoserine O-acetyltransferase (EC 2.3.1.31). Genes: metXA (A6E15_16485, A0A1S8B0W9)
  L-homoserine + acetyl-CoA = O-acetyl-L-homoserine + CoA [RHEA:13701]

Not placed at a step:
Other members. Genes: A6E15_02020 (A0A1S8ASZ2), metE (A6E15_05825, A0A1S8AVB3)
